UDP-N-acetyl-alpha-D-glucosamine biosynthesis in Clostridium sartagoforme

Class: Nucleotide-sugar biosynthesis. Proteins placed by automatic annotation (unreviewed entries).

Sub-pathway: UDP-N-acetyl-alpha-D-glucosamine from N-acetyl-alpha-D-glucosamine 1-phosphate
Step 1 of 1: UDP-N-acetylglucosamine diphosphorylase (EC 2.7.7.23); glucosamine-1-phosphate N-acetyltransferase (EC 2.3.1.157). Genes: glmU (E5347_15415, A0A4S2DHQ3)
  N-acetyl-alpha-D-glucosamine 1-phosphate + UTP + H(+) = UDP-N-acetyl-alpha-D-glucosamine + diphosphate [RHEA:13509]
  alpha-D-glucosamine 1-phosphate + acetyl-CoA = N-acetyl-alpha-D-glucosamine 1-phosphate + CoA + H(+) [RHEA:13725]
